One subsystem of AGORA2 Eubacterium brachy ATCC 33089, a genome-scale metabolic model of Eubacterium brachy ATCC 33089, version 2.01: 6 reactions and 9 genes.

- 2-Hydroxybutyrate + NAD+ ⇌ 2-Oxobutanoate + H+ + NADH in the cytosol. 2-Hydroxybutyrate:NAD+ Oxidoreductase (EC 1.1.1.27), encoded by g.209880.CDS.250. Rhea 36374; KEGG R01000; MetaNetX MNXR94796.
- Acetoacetate + ATP + CoA → Acetoacetyl-CoA + AMP + Diphosphate in the cytosol. Acetoacetyl Coenzyme A:Acetate Coa-Transferase (EC 6.2.1.16), encoded by (g.209880.CDS.757 or g.209880.CDS.690 or g.209880.CDS.892 or g.209880.CDS.548 or g.209880.CDS.137) and unknown gene. Rhea 16120; KEGG R01357; MetaNetX MNXR95136.
- CoA + 3-oxopropanoate + NADP+ ⇌ H+ + Malonyl-CoA + NADPH in the cytosol. 3-Oxopropanoate:NADP+ oxidoreductase (decarboxylating, CoA-acetylating), encoded by g.209880.CDS.774. MetaNetX MNXR8994.
- Malonyl-CoA + Pyruvate ⇌ Acetyl-CoA + Oxaloacetate in the cytosol. Malonyl CoA pyruvate carboxytransferase, encoded by g.209880.CDS.785. MetaNetX MNXR14578.
- (S)-methylmalonyl-CoA(5-) + Pyruvate ⇌ Oxaloacetate + Propanoyl-CoA in the cytosol. S 2 Methyl 3 oxopropanoyl CoA pyruvate carboxyltransferase, encoded by g.209880.CDS.785. MetaNetX MNXR84576.
- ADP + Propanoyl phosphate ⇌ ATP + Propionate in the cytosol. Propionate kinase (EC 2.7.2.1), encoded by g.209880.CDS.889. MetaNetX MNXR4375.

Genes: g.209880.CDS.250, g.209880.CDS.757, g.209880.CDS.690, g.209880.CDS.892, g.209880.CDS.548, g.209880.CDS.137, g.209880.CDS.785, g.209880.CDS.774, g.209880.CDS.889

Subsystem: Propanoate metabolism